Organism: Arabidopsis thaliana
Source: PlantRegMap
Method: promoter scan with the factor's binding motif, no further support

Genes with the motif in their promoter (1639):
5PTASE13, AAC2, AAE5, AAP8, ABA1, ABCC5, ABCD2, ABCE1, ABCE3, ABCG31, ABCG32, ABF4, ACA1, ACR11, ACX2, ADC1, ADR1, ADR1-L1, AER, AGD1, AGL26, AGP17, AHG11, AHL22, AKR4C11,
AMT1;2, AMT1;4, APPR6, ARC3, ARF17, ARI12, ARP6, ARV1, ASG5, AT-HSFA7B, AT1G01100, AT1G01250, AT1G01355, AT1G01870, AT1G01940, AT1G02020, AT1G02060, AT1G02150, AT1G02180, AT1G02190, AT1G02620, AT1G03290, AT1G03560, AT1G04910, AT1G04930,
AT1G05280, AT1G05350, AT1G06002, AT1G06320, AT1G06380, AT1G06515, AT1G06630, AT1G06810, AT1G06900, AT1G06960, AT1G07025, AT1G07210, AT1G07820, AT1G07830, AT1G07930, AT1G07990, AT1G08165, AT1G08220, AT1G09110, AT1G09190, AT1G09280, AT1G09483, AT1G09520, AT1G10300, AT1G11125,
AT1G11220, AT1G11510, AT1G11520, AT1G11630, AT1G11710, AT1G11990, AT1G12020, AT1G12130, AT1G12180, AT1G12211, AT1G12230, AT1G12290, AT1G13650, AT1G14780, AT1G14940, AT1G14990, AT1G15175, AT1G15180, AT1G15530, AT1G15790, AT1G15900, AT1G16210, AT1G16220, AT1G16350, AT1G16570,
AT1G17150, AT1G17520, AT1G17670, AT1G17680, AT1G17850, AT1G18485, AT1G18540, AT1G18773, AT1G19230, AT1G19260, AT1G19330, AT1G19430, AT1G19460, AT1G19470, AT1G19680, AT1G19990, AT1G20220, AT1G20410, AT1G20420, AT1G20490, AT1G20750, AT1G20760, AT1G20950, AT1G21000, AT1G21160,
AT1G22080, AT1G22882, AT1G23037, AT1G23330, AT1G23465, AT1G23600, AT1G23680, AT1G23940, AT1G23950, AT1G23970, AT1G24290, AT1G24360, AT1G24800, AT1G24881, AT1G25055, AT1G25150, AT1G25211, AT1G26460, AT1G26470, AT1G26500, AT1G27008, AT1G27090, AT1G27200, AT1G27420, AT1G27430,
AT1G27470, AT1G27480, AT1G27752, AT1G27860, AT1G27870, AT1G28304, AT1G28500, AT1G28530, AT1G28940, AT1G29180, AT1G29355, AT1G29630, AT1G29680, AT1G29810, AT1G29820, AT1G30590, AT1G30670, AT1G31835, AT1G32010, AT1G32030, AT1G32225, AT1G32290, AT1G32520, AT1G32910, AT1G33080,
AT1G33120, AT1G33840, AT1G33860, AT1G33870, AT1G33940, AT1G34010, AT1G34110, AT1G34150, AT1G35170, AT1G35430, AT1G35617, AT1G35660, AT1G35900, AT1G36050, AT1G36070, AT1G36078, AT1G36580, AT1G38950, AT1G40087, AT1G43245, AT1G43580, AT1G44080, AT1G44740, AT1G44990, AT1G45015,
AT1G47497, AT1G47820, AT1G47915, AT1G48190, AT1G48200, AT1G48210, AT1G48230, AT1G48280, AT1G48580, AT1G48730, AT1G48750, AT1G48912, AT1G49380, AT1G49490, AT1G49650, AT1G50000, AT1G50350, AT1G50380, AT1G50530, AT1G50740, AT1G51172, AT1G51210, AT1G51310, AT1G51370, AT1G51580,
AT1G51980, AT1G52110, AT1G52170, AT1G52490, AT1G52550, AT1G52660, AT1G53780, AT1G53785, AT1G54120, AT1G54310, AT1G54355, AT1G54770, AT1G54930, AT1G55000, AT1G55090, AT1G55365, AT1G55380, AT1G55390, AT1G55535, AT1G55625, AT1G55630, AT1G55800, AT1G56130, AT1G57720, AT1G57730,
AT1G58220, AT1G60095, AT1G60130, AT1G61020, AT1G61690, AT1G61700, AT1G61920, AT1G62421, AT1G62422, AT1G62780, AT1G63280, AT1G63300, AT1G63390, AT1G63400, AT1G65032, AT1G65070, AT1G65080, AT1G65907, AT1G66250, AT1G66345, AT1G66430, AT1G66440, AT1G66650, AT1G66790, AT1G67160,
AT1G67170, AT1G68200, AT1G68238, AT1G68280, AT1G68935, AT1G68980, AT1G69020, AT1G69090, AT1G70250, AT1G70581, AT1G71490, AT1G71900, AT1G72130, AT1G72175, AT1G72190, AT1G72810, AT1G72950, AT1G73325, AT1G73460, AT1G73550, AT1G73560, AT1G74050, AT1G74055, AT1G74330, AT1G74390,
AT1G74400, AT1G74780, AT1G75340, AT1G75370, AT1G75810, AT1G75920, AT1G76170, AT1G76954, AT1G76960, AT1G76965, AT1G77122, AT1G77200, AT1G77340, AT1G77350, AT1G77370, AT1G77540, AT1G78265, AT1G78280, AT1G78400, AT1G78500, AT1G78840, AT1G78915, AT1G79210, AT1G79220, AT1G79540,
AT1G79915, AT1G80130, AT1G80720, AT2G01008, AT2G01050, AT2G01300, AT2G01422, AT2G01554, AT2G01920, AT2G02061, AT2G02440, AT2G02835, AT2G02840, AT2G03320, AT2G03822, AT2G04230, AT2G04235, AT2G04340, AT2G04390, AT2G04790, AT2G05220, AT2G05752, AT2G05760, AT2G06000, AT2G06555,
AT2G06667, AT2G06904, AT2G06906, AT2G07363, AT2G07440, AT2G07521, AT2G07640, AT2G07743, AT2G07779, AT2G09840, AT2G10020, AT2G10602, AT2G10920, AT2G10921, AT2G11623, AT2G11773, AT2G12190, AT2G12880, AT2G13440, AT2G13463, AT2G13960, AT2G14247, AT2G14255, AT2G14288, AT2G14460,
AT2G14830, AT2G15300, AT2G15320, AT2G16019, AT2G16020, AT2G16190, AT2G16340, AT2G16460, AT2G16490, AT2G17280, AT2G17810, AT2G18210, AT2G18410, AT2G18465, AT2G18620, AT2G18770, AT2G18780, AT2G18917, AT2G19050, AT2G19060, AT2G19180, AT2G19260, AT2G19300, AT2G19572, AT2G19680,
AT2G19730, AT2G19850, AT2G19920, AT2G20250, AT2G20270, AT2G20470, AT2G20605, AT2G20635, AT2G20830, AT2G20870, AT2G21090, AT2G21220, AT2G22030, AT2G24320, AT2G24513, AT2G24780, AT2G25320, AT2G25430, AT2G25520, AT2G25964, AT2G26030, AT2G26380, AT2G26620, AT2G26790, AT2G26810,
AT2G27480, AT2G28050, AT2G28426, AT2G28920, AT2G28960, AT2G29263, AT2G29590, AT2G29679, AT2G29800, AT2G29810, AT2G29830, AT2G30020, AT2G30820, AT2G31740, AT2G31920, AT2G32160, AT2G32170, AT2G32179, AT2G32320, AT2G32360, AT2G33180, AT2G33705, AT2G33840, AT2G34185, AT2G34190,
AT2G35140, AT2G35637, AT2G35736, AT2G35738, AT2G35970, AT2G36090, AT2G36300, AT2G36370, AT2G36510, AT2G36560, AT2G36570, AT2G36895, AT2G36920, AT2G36930, AT2G37680, AT2G37690, AT2G37730, AT2G38365, AT2G38450, AT2G38840, AT2G39415, AT2G39975, AT2G40010, AT2G40020, AT2G40095,
AT2G40316, AT2G40450, AT2G40710, AT2G41178, AT2G41650, AT2G41780, AT2G41930, AT2G42450, AT2G42480, AT2G42485, AT2G42650, AT2G42670, AT2G42720, AT2G42920, AT2G43030, AT2G43690, AT2G43720, AT2G43760, AT2G44175, AT2G44195, AT2G44410, AT2G44578, AT2G44630, AT2G44640, AT2G44820,
AT2G45245, AT2G45250, AT2G45290, AT2G45685, AT2G45930, AT2G45940, AT2G46060, AT2G46230, AT2G46290, AT2G46300, AT2G46420, AT2G46995, AT2G47660, AT3G01015, AT3G01313, AT3G01316, AT3G01380, AT3G01920, AT3G02080, AT3G02590, AT3G02630, AT3G02650, AT3G03980, AT3G04330, AT3G04490,
AT3G04560, AT3G04850, AT3G04854, AT3G05060, AT3G05070, AT3G05130, AT3G05810, AT3G06340, AT3G06440, AT3G06470, AT3G06570, AT3G06630, AT3G07190, AT3G08505, AT3G08520, AT3G08820, AT3G09590, AT3G09670, AT3G09750, AT3G09890, AT3G10113, AT3G10440, AT3G10845, AT3G10986, AT3G11250,
AT3G11390, AT3G11470, AT3G11591, AT3G12510, AT3G12835, AT3G12965, AT3G13030, AT3G13175, AT3G13226, AT3G13229, AT3G13230, AT3G13240, AT3G13275, AT3G13277, AT3G13440, AT3G13650, AT3G13700, AT3G13882, AT3G13980, AT3G14060, AT3G14330, AT3G14340, AT3G14595, AT3G14670, AT3G14740,
AT3G14960, AT3G15110, AT3G15111, AT3G15180, AT3G15251, AT3G15780, AT3G16750, AT3G16760, AT3G16851, AT3G16990, AT3G17140, AT3G17460, AT3G18150, AT3G18190, AT3G18230, AT3G18260, AT3G18300, AT3G18350, AT3G18360, AT3G18362, AT3G18530, AT3G18620, AT3G19002, AT3G19480, AT3G19520,
AT3G19630, AT3G19740, AT3G19900, AT3G19920, AT3G20260, AT3G20270, AT3G21000, AT3G21210, AT3G21295, AT3G21330, AT3G21610, AT3G21660, AT3G22090, AT3G22121, AT3G22345, AT3G23420, AT3G23620, AT3G23940, AT3G23970, AT3G24200, AT3G24506, AT3G24516, AT3G24840, AT3G25430, AT3G25805,
AT3G26147, AT3G26390, AT3G26490, AT3G26747, AT3G26922, AT3G27500, AT3G27610, AT3G28140, AT3G28320, AT3G28430, AT3G28810, AT3G28899, AT3G29036, AT3G29765, AT3G30230, AT3G30235, AT3G30370, AT3G30456, AT3G32090, AT3G32200, AT3G32920, AT3G32930, AT3G33393, AT3G42130, AT3G42150,
AT3G42630, AT3G42830, AT3G43150, AT3G43340, AT3G43402, AT3G43583, AT3G43623, AT3G43710, AT3G44006, AT3G44070, AT3G44240, AT3G44261, AT3G44430, AT3G44770, AT3G44784, AT3G44950, AT3G44980, AT3G45030, AT3G45040, AT3G45050, AT3G45580, AT3G45880, AT3G46050, AT3G46070, AT3G46080,
AT3G47050, AT3G47370, AT3G47380, AT3G47530, AT3G47630, AT3G47830, AT3G48020, AT3G48237, AT3G48450, AT3G48620, AT3G48800, AT3G48810, AT3G48940, AT3G49100, AT3G49130, AT3G49645, AT3G50022, AT3G50140, AT3G50180, AT3G50190, AT3G50250, AT3G50430, AT3G50505, AT3G50650, AT3G50674,
AT3G51180, AT3G51265, AT3G51270, AT3G51580, AT3G52360, AT3G54080, AT3G54363, AT3G54366, AT3G54750, AT3G55590, AT3G55780, AT3G56300, AT3G56840, AT3G57440, AT3G57460, AT3G58090, AT3G58660, AT3G59450, AT3G59640, AT3G60270, AT3G60320, AT3G60490, AT3G60960, AT3G61105, AT3G61260,
AT3G61340, AT3G61400, AT3G61680, AT3G61715, AT3G61825, AT3G62180, AT3G62270, AT3G62360, AT3G62370, AT3G62710, AT3G62900, AT3G63052, AT3G63320, AT4G00005, AT4G00030, AT4G00600, AT4G00990, AT4G01200, AT4G01240, AT4G01328, AT4G01330, AT4G01516, AT4G01580, AT4G01593, AT4G01735,
AT4G01740, AT4G01990, AT4G01995, AT4G02725, AT4G02740, AT4G02750, AT4G03090, AT4G03460, AT4G03565, AT4G03620, AT4G03630, AT4G03728, AT4G04402, AT4G04730, AT4G04925, AT4G04940, AT4G05090, AT4G05170, AT4G05460, AT4G05490, AT4G06583, AT4G07350, AT4G07786, AT4G07932, AT4G07990,
AT4G08593, AT4G08967, AT4G09200, AT4G09310, AT4G09580, AT4G09630, AT4G09649, AT4G09660, AT4G10112, AT4G10596, AT4G10800, AT4G10845, AT4G11340, AT4G11393, AT4G11800, AT4G11870, AT4G12005, AT4G12090, AT4G12510, AT4G12917, AT4G12950, AT4G13130, AT4G14390, AT4G14530, AT4G14548,
AT4G14820, AT4G14905, AT4G15160, AT4G15730, AT4G16090, AT4G16215, AT4G16810, AT4G16855, AT4G16900, AT4G16915, AT4G17910, AT4G18150, AT4G18300, AT4G18860, AT4G19270, AT4G19390, AT4G19400, AT4G19580, AT4G19730, AT4G19770, AT4G19820, AT4G19865, AT4G19870, AT4G19920, AT4G19970,
AT4G19980, AT4G20030, AT4G20080, AT4G20310, AT4G20760, AT4G20840, AT4G21300, AT4G21820, AT4G21903, AT4G21930, AT4G22630, AT4G22760, AT4G23040, AT4G23103, AT4G23330, AT4G23500, AT4G23885, AT4G24070, AT4G24590, AT4G24644, AT4G24840, AT4G25386, AT4G25660, AT4G25710, AT4G25719,
AT4G26385, AT4G26390, AT4G26680, AT4G26770, AT4G26830, AT4G27050, AT4G27660, AT4G27790, AT4G28180, AT4G28480, AT4G28930, AT4G29410, AT4G29415, AT4G29548, AT4G29550, AT4G29700, AT4G29980, AT4G30100, AT4G30310, AT4G30825, AT4G30900, AT4G31170, AT4G31180, AT4G31230, AT4G31760,
AT4G32350, AT4G32960, AT4G33467, AT4G33960, AT4G34090, AT4G34910, AT4G36140, AT4G36600, AT4G36660, AT4G37280, AT4G37950, AT4G38120, AT4G38280, AT4G38552, AT4G38670, AT4G39060, AT4G39200, AT4G39550, AT4G39590, AT4G39600, AT4G39615, AT4G39753, AT5G01010, AT5G01075, AT5G01080,
AT5G01200, AT5G01445, AT5G01595, AT5G01881, AT5G01910, AT5G02220, AT5G02450, AT5G02700, AT5G02950, AT5G02980, AT5G03020, AT5G03100, AT5G03350, AT5G03905, AT5G04047, AT5G04050, AT5G04790, AT5G04800, AT5G04853, AT5G04885, AT5G05120, AT5G05420, AT5G05657, AT5G05710, AT5G05910,
AT5G06010, AT5G06165, AT5G06330, AT5G06350, AT5G06490, AT5G06590, AT5G07890, AT5G08075, AT5G08420, AT5G09443, AT5G09560, AT5G10420, AT5G10540, AT5G10625, AT5G11650, AT5G11760, AT5G12090, AT5G14011, AT5G14030, AT5G14150, AT5G14160, AT5G14520, AT5G14980, AT5G14990, AT5G15175,
AT5G15220, AT5G16375, AT5G16470, AT5G16590, AT5G16740, AT5G16980, AT5G17080, AT5G17660, AT5G17670, AT5G18005, AT5G18015, AT5G18040, AT5G18260, AT5G18320, AT5G18330, AT5G18740, AT5G18800, AT5G19025, AT5G19050, AT5G19340, AT5G20970, AT5G21030, AT5G22160, AT5G22180, AT5G22490,
AT5G22700, AT5G22730, AT5G23411, AT5G23690, AT5G24050, AT5G24070, AT5G24355, AT5G24710, AT5G25020, AT5G25400, AT5G25550, AT5G25800, AT5G25850, AT5G26180, AT5G26731, AT5G26800, AT5G26840, AT5G27330, AT5G27650, AT5G27730, AT5G27860, AT5G27889, AT5G27890, AT5G27950, AT5G27990,
AT5G28010, AT5G28262, AT5G28500, AT5G28590, AT5G28919, AT5G29050, AT5G32590, AT5G32613, AT5G34581, AT5G35230, AT5G35290, AT5G35300, AT5G35604, AT5G35660, AT5G35890, AT5G36670, AT5G36690, AT5G36740, AT5G36780, AT5G37220, AT5G37430, AT5G38190, AT5G38220, AT5G38500, AT5G38820,
AT5G38890, AT5G38990, AT5G39020, AT5G39030, AT5G39640, AT5G40275, AT5G40520, AT5G40530, AT5G40590, AT5G40620, AT5G41265, AT5G41270, AT5G41450, AT5G41590, AT5G41612, AT5G41670, AT5G41690, AT5G41850, AT5G41860, AT5G41940, AT5G42405, AT5G42440, AT5G42470, AT5G42635, AT5G42655,
AT5G44090, AT5G44345, AT5G44400, AT5G44450, AT5G44490, AT5G44574, AT5G44710, AT5G44910, AT5G45200, AT5G45210, AT5G45220, AT5G46160, AT5G46550, AT5G47430, AT5G47660, AT5G48040, AT5G48200, AT5G48530, AT5G49040, AT5G49400, AT5G50360, AT5G51090, AT5G51490, AT5G51500, AT5G51740,
AT5G52070, AT5G52180, AT5G52370, AT5G52380, AT5G52530, AT5G53010, AT5G53440, AT5G54000, AT5G54340, AT5G54350, AT5G54360, AT5G54550, AT5G54560, AT5G55210, AT5G55565, AT5G55640, AT5G55680, AT5G56900, AT5G56910, AT5G57300, AT5G57345, AT5G57565, AT5G57830, AT5G57950, AT5G58000,
AT5G58020, AT5G58100, AT5G58412, AT5G58490, AT5G58610, AT5G58800, AT5G59020, AT5G59060, AT5G59070, AT5G59395, AT5G59530, AT5G59732, AT5G59945, AT5G59970, AT5G60030, AT5G60080, AT5G60730, AT5G61880, AT5G62240, AT5G62330, AT5G62370, AT5G62950, AT5G62970, AT5G63290, AT5G63300,
AT5G63700, AT5G64400, AT5G64401, AT5G64735, AT5G64880, AT5G65120, AT5G65575, AT5G65609, AT5G65610, AT5G65615, AT5G66005, AT5G66080, AT5G66120, AT5G66150, AT5G66290, AT5G66540, AT5G66800, AT5G66840, AT5G67245, AT5G67290, ATAF1, ATCG00230, ATCG00290, ATCG00930, ATCG01200,
ATDUF1, ATE1, ATE2, ATL63, AtLEA4-1, ATMG01070, ATMRK1, ATP-PRT2, AtPOT1b, ATPUP13, ATR, ATRAD17, ATRPAC42, ATS, AUG2, AUG6, AUR1, AUR3, BAG6, BEN1, BGLU43, BGLU44, BLOS1, BON3, BPC3,
BPC5, BPM4, BRCA2(IV), BSK9, BUB3.1, c-NAD-MDH1, C/VIF2, Cand6, Cand7, CaS, CCP3, CDC48C, CDKC;1, CDKD1;3, CDT1A, CER9, CESA1, ChlAKR, CHX25, CID8, CINV1, CIPK17, CIPK4, CIPK7, CLE16,
CLE40, CLH1, CLPB4, CNGC9, COP1, CP12-3, cpHsc70-1, CPK17, CPK30, CPK34, CPR1, CPSF73-I, CRF8, CRF9, CRK24, CRK36, CRL, CRY2, CSTF64, CW7, CXIP4, CYCA1;2, CYCD3;3, CYP705A28, CYP71A19,
CYP71A28, CYP71B23, CYP77A5P, CYP79B3, CYP81D4, CYP86A4, CYP89A6, CYP94B3, CYP96A5, CYTC6A, DABB1, DBE1, DBR1, DEG15, DEG2, DER2.1, DES1, DMS11, DOF4.3, DOF4.5, DRM2, DRM3, DSEL, DSPTP1, DUF9,
EDA10, EDA11, eEF-1Bb1, EGY3, EIF3E, EIF3G2, eIFiso4G2, EIP9, ELC, emb1427, emb1513, emb2204, EMB2217, EMB2247, emb2386, EMB2770, EMB3147, EMP1, ERD9, ERF-1, ERF10, ESP3, ETP1, ETR1, EXO70D1,
EXO70D2, EXO70H4, EYE, FBA4, FBR12, FBS4, FD3, FdC2, FER3, FER4, FES1, FH19, FIS1B, FLA13, FLA15, FP6, FRA1, FRI, FRL2, ftsh9, G6PD5, GA3OX4, GAF1, GATL2, GDC1,
GDPD5, GEM, GFA2, GH9B18, GIK, GLIP6, GLN1.3, GLP5, GLT1, GolS10, GRP23, GS1, GSL1, GSTF10, GSTU13, GUT15, HA5, HAM2, HCF136, HDA08, HDA15, HDA7, HDA9, HDG10, HDG11,
HEB1, HEMC, HGL1, HK5, HMGB5, HO4, HON4, HSL1, HTR11, ICK3, IMPL1, INO80, IP5PI, IPK2BETA, IRX14, JASON, KAO2, KCS4, KEA4, KMS2, LBD1, LBD11, LBD13, LBD4, LCV3,
LGT9, LHCA4, LHCB2.1, LHCB2.2, LIG1, LON4, LRP1, LST8-1, LSU1, LYK5, MAA3, MAC3B, maMYB, MAP18, MAP1A, MAP1D, MAP65-2, MAPKKK17, MBD6, MBP1, MCM9, MED9, MEE12, MEE16, MEE50,
MEF14, MEF8, MES15, MET18, MFDX2, MGT5, MHX, Mik, MIR394a, MIR404, MIR426, MIR472, MIR777, MIR834, MIR856, MKK10, MLO7, MSRA5, MST1, MTA, MTHFR1, MTP11, MYB120, MYB122, MYB3R-5,
MYB7, MYB97, NAC004, NAC014, NAC027, NAC063, NAC064, NAC075, NAC077, NAGS2, NAXT1, NBP35, NDB2, NDF5, NF-YB11, NF-YC6, NF-YC7, NHL8, NHX6, NIG, NIG1, NIH, NIR1, NMD3, NMNAT,
NP2, NPQ1, NPR4, NPSN13, NRAMP1, NRAMP2, NRAMP4, NRAMP6, NRPA2, NRPB5, NRPB8B, NRT1.5, NRT2.5, NTMC2T5.1, NUDX1, OASA2, OBE1, OEP7, OFP12, OFP9, OS9, OSB4, OTLD1, OTP51, PAB7,
PAKRP1, PAO5, PAP2, PAP23, PD1, PDV2, PES2, PETE1, PFC1, PGM, PGN, PGSIP1, PGSIP2, PGY2, PHB5, PHR1, PHT1;2, PHT4;6, PIA1, PID2, PIRL9, PLC2, PLDBETA2, PLL1, PLSP1,
PP2-A7, PP2A-1, PP2CG1, PPAN, PPR40, PQL3, PRA1.F4, PRA1.G1, PRMT10, PRMT1A, PRMT4A, PRSL1, PRT1, PSD2, PSY1, PTB1, PTM, PUM13, PUM14, PUM20, PUX5, PWP2, PYL7, PyrD, QS,
QWRF3, RAB1C, RABA2c, RABA2D, RAC3, RALFL10, RALFL11, RALFL13, RALFL27, RALFL32, RAN3, RBCS2B, RbcX2, RBL, RBP45B, RCY1, REN1, REV3, REV7, RGTA1, RH1, RH20, RHC2A, RHS13, RLK,
RLK4, RLP34, RLP38, RLP43, RLP50, RLP55, RMA3, RPA1A, RPL23AA, rps15ab, RPS4, RPSAb, RPT5B, RRP4, RRS1, RTFL7, RUL1, RUS4, SAD2, SAMBA, SBP1, SBT3.5, SC35, scpl23, SCRL7,
SDIR1, SDN1, SDN2, SELT, SEN1, SEP3, SERPIN1, SHOT1, SIB1, SIC, SIGF, SINAT2, SIP1, SK14, SK16, SKIP3, SKIP4, SMC3, SMO1-2, SMO2-2, SNL6, SOX, SPHK2, SPL10, SPX4,
SRPK4, SRS, STN8, SUC9, SULTR4;2, SYD, SYN1, SYP132, TAFII21, TBL1, TBL11, TBL30, TCL2, TCX2, TDP1, THI2.2, THO5, THY-2, TIF3B1, TIFY10B, TK1b, TLP6, TO2, TOP3A, TOPII,
TOPP3, TPPB, TRFL7, TRI, TRM8, TRZ3, TTG1, TTN5, TUA2, TUA5, ty2, UBC2, UBC32, UBP13, UCNL, UGD1, UGT71B6, UGT71C3, UGT75B1, UMAMIT16-psi, UMAMIT38, UMAMIT40, UREF, VCR, VHA-A3,
VIM1, VIM2, VIM4, VRN1, WAKL5, WYR, XDH2, XRCC2, XRN2, YLMG2, YLS8, YSL5, ZIP10, ZR3

Regulon: CRF4 targets
Transcription factor gene: AT4G27950
Family: ERF
Product: cytokinin response factor 4
